Organism: Pisum sativum
Source: MapMan bin assignment (PLAZA 5.0)

Genes assigned to this bin (1):
- Psat2g018000

MapMan bin: RNA processing > organelle machinery > pre-mRNA splicing > mitochondrial RNA splicing > splicing factor (MTL1)
Identifier: 16.11.4.2.5
Parent bin: RNA processing > organelle machinery > pre-mRNA splicing > mitochondrial RNA splicing
